Organism: Solanum lycopersicum
Source: MapMan bin assignment (MapMan store resource 539)

Genes assigned to this bin (1):
- LOC101262807 (protein MODIFIED TRANSPORT TO THE VACUOLE 1)

MapMan bin: Vesicle trafficking > multi-pathway trafficking regulation > clathrin coated vesicle (CCV) machinery > CCV accessory factor activities > regulatory protein (MTV1)
Identifier: 22.5.1.8.3
Parent bin: Vesicle trafficking > multi-pathway trafficking regulation > clathrin coated vesicle (CCV) machinery > CCV accessory factor activities
